Other glycan degradation - Hymenobacter volaticus
KEGG pathway hvl00511
Organism: Hymenobacter volaticus (Prokaryotes > Bacteria > Bacteroidota > Hymenobacter)
Projected from a reference pathway through KEGG orthologs, so not all of it need apply to this organism.
Class: Metabolism > Glycan biosynthesis and metabolism

Genes:
* MUN86_08180: DUF4982 domain-containing protein [K01190; EC 3.2.1.23]
* MUN86_09130: hypothetical protein [K01190; EC 3.2.1.23]
* MUN86_09135: DUF4982 domain-containing protein [K01190; EC 3.2.1.23]
* MUN86_12260: DUF4982 domain-containing protein [K01190; EC 3.2.1.23]
* MUN86_19705: DUF4981 domain-containing protein [K01190; EC 3.2.1.23]
* MUN86_19715: hypothetical protein [K01190; EC 3.2.1.23]
* MUN86_23625: DUF4982 domain-containing protein [K01190; EC 3.2.1.23]
* MUN86_23925: malectin domain-containing carbohydrate-binding protein [K01190; EC 3.2.1.23]
* MUN86_25750: DUF4982 domain-containing protein [K01190; EC 3.2.1.23]
* MUN86_25830: DUF4982 domain-containing protein [K01190; EC 3.2.1.23]
* MUN86_16985: beta-N-acetylhexosaminidase [K12373; EC 3.2.1.52]
* MUN86_30225: beta-N-acetylhexosaminidase [K12373; EC 3.2.1.52]
* MUN86_24105: hypothetical protein [K01192; EC 3.2.1.25]
* MUN86_25770: hypothetical protein [K01192; EC 3.2.1.25]
* MUN86_08910: hypothetical protein [K15923; EC 3.2.1.51]
* MUN86_25265: glycoside hydrolase family 95 protein [K15923; EC 3.2.1.51]
* MUN86_24115: N(4)-(beta-N-acetylglucosaminyl)-L-asparaginase [K01444; EC 3.5.1.26]
* MUN86_15310: hypothetical protein [K01201; EC 3.2.1.45]
* MUN86_23935: hypothetical protein [K01201; EC 3.2.1.45]
* MUN86_23940: glucosylceramidase [K01201; EC 3.2.1.45]
* MUN86_23945: glucosylceramidase [K01201; EC 3.2.1.45]
